Organism: Medicago truncatula
Source: MtruncatulaCyc table of 20230103 (computationally predicted pathway/genome database)

Reactions in order:
1. L-lysine + H+ => cadaverine + CO2 (EC 4.1.1.18)
   no enzyme is linked to this step in the database
2. 3 cadaverine + 4 pyruvate => H+ + 17-oxosparteine + 4 L-alanine + 3 H2O
   no enzyme is linked to this step in the database
3. 17-oxosparteine => lupanine
   no enzyme is linked to this step in the database
4. lupanine => 13-hydroxylupanine
   no enzyme is linked to this step in the database
5. (E)-2-methylcrotonoyl-CoA + 13-hydroxylupanine => 13α-tigloyloxylupanine + coenzyme A (EC 2.3.1.93)
   enzyme: 13-hydroxylupanine O-tigloyltransferase, encoded by MtrunA17_Chr5g0414431, MtrunA17_Chr6g0471971, MtrunA17_Chr7g0273681

Genes (3): MtrunA17_Chr5g0414431, MtrunA17_Chr6g0471971, MtrunA17_Chr7g0273681

The pathway described above is: lupanine biosynthesis

Identifier: PWY-5468
Pathway class: Quinolizidine Alkaloid Biosynthesis
Expected taxonomic range: Fabaceae
Expected taxonomic range: Fabaceae
References: PMID 16662483, 7389917, 8195240

Summary (from the reference record of this pathway):
Lupanine is a tetracyclic quinolizidine alkaloid. Quinolizidine alkaloids are mainly distributed in the family Leguminosae. In some leguminous species, the final products of their biosynthesis as well as the storage forms are the ester alkaloids, usually as the esters of acetic acid, tiglic acid, p-coumaric acid, and ferulic acid. The tigloyl esters of quinolizidine alkaloids are found as the major forms among ester alkaloids in some Lupinus plants including L. termis, L. albus, and L. polyphyllus. Quinolizidine alkaloids were shown to have inhibitory activities against insects. The pathway occurs in the chloroplast[PMID 7389917, 16662483].
